Ppaneum (Penicillium-GEMs): Exchange and demand reactions
Organism: Penicillium paneum
13 reactions.

Boundary reactions, CCO-EXTRACELLULAR, leaves the system: 2-OXOBUT-3-ENANOATE_CCO-EXTRACELLULAR no name; H2O; biomass extracellular.
Boundary reactions, CCO-EXTRACELLULAR, both ways: sulfur extracellular; pimelate boundary; Pi_CCO-EXTRACELLULAR no name; Iron 2 extracellular; phosphate extracellular; ammonia; thiamine.
Boundary reactions, CCO-EXTRACELLULAR, enters the system: alpha-D-glucopyranose; oxygen.
Boundary reactions, CCO-EXTRACELLULAR, closed by default: sulfate.